Organism: Callaeas wilsoni. Proteins placed by automatic annotation (unreviewed entries).

Member: 3-hydroxyisobutyryl-CoA hydrolase (EC 3.1.2.4). Genes: Hibch (CALWIL_R05108, A0A7L4KQH8)
  3-hydroxy-2-methylpropanoyl-CoA + H2O = 3-hydroxy-2-methylpropanoate + CoA + H(+) [RHEA:20888]

Pathway: L-valine degradation (amino-acid degradation) in Callaeas wilsoni.
